MapMan bin: Protein modification > lipidation > glycophosphatidylinositol (GPI) anchor addition > GPI pre-assembly > phosphoethanolamine transferase-II (PIG-F)
Species: Triticum dicoccoides
Database: MapMan bin assignment (PLAZA 5.0)
Identifier: 18.3.4.1.7
Parent bin: Protein modification > lipidation > glycophosphatidylinositol (GPI) anchor addition > GPI pre-assembly

Genes assigned to this bin (2):
- LOC119291845 (phosphatidylinositol-glycan biosynthesis class F protein-like)
- TRIDC5AG070400
